Short day regulated expression of florigens

Organism: Setaria viridis
Source: Plant Reactome R-SVI-8934108; GO: inflorescence development (GO:0010229)

Inferred computationally, by protein orthology, from the curated rice pathway; names of forms and residue numbers follow that pathway's proteins.

Parent pathway: Inflorescence development

Steps, following the curated links (steps without a link are placed after those that make their inputs):

1. Formation of LC2:VIL2 complex
Inputs: LOC117845134 + LOC117848274
Outputs: LC2:VIL2
Takes place in: nucleoplasm
Where:
  LC2:VIL2 = complex of LOC117845134, LOC117848274

2. Expression of LF
Outputs: LOC117850288
Takes place in: nucleoplasm
Inhibitors (-): LC2:VIL2

3. Expression of Hd1 under short day photoperiod
Outputs: LOC117852344
Takes place in: nucleoplasm
Inhibitors (-): LOC117850288
Followed by: step 4

4. Expression of Ghd8 under short day photoperiod
Outputs: LOC117862005
Takes place in: nucleoplasm
Positive regulators: LOC117852344

5. Expression of MADS51 under short day photoperiod
Outputs: LOC117856112
Takes place in: nucleoplasm
Positive regulators: LOC117844641

6. Expression of COL13
Outputs: LOC117843446
Takes place in: nucleoplasm
Positive regulators: LOC117836519

7. Expression of COL4
Outputs: LOC117861258
Takes place in: nucleoplasm

8. Expression of Ehd1 under short day photoperiod
Outputs: LOC117836532
Takes place in: nucleoplasm
Positive regulators: LOC117862005 | LOC117856112 | LOC117859562 | LOC117836303
Inhibitors (-): LOC117843446 | LOC117861258 | LOC117838477

9. Phosphorylation of Ehd1
Inputs: LOC117836532 + ATP
Outputs: phospho-SEVIR_9G230500v2 (LOC117836532) + ADP
Takes place in: nucleoplasm
Where:
  phospho-SEVIR_9G230500v2 (LOC117836532): with phosphorylated residue

10. Homodimerization of phosphorylated Ehd1
Inputs: 2 phospho-SEVIR_9G230500v2 (LOC117836532)
Outputs: Ehd1 homodimer
Takes place in: nucleoplasm
Where:
  Ehd1 homodimer = complex of 2 phospho-SEVIR_9G230500v2 (LOC117836532)

11. Expression of RFT1 under short day photoperiod
Outputs: Homologues of Hd3a
Takes place in: nucleoplasm
Positive regulators: Ehd1 homodimer
Where:
  Homologues of Hd3a = any of LOC117852063, SEVIR_4G102300v2, LOC117851402

12. Homodimerization of HAF1
Inputs: 2 LOC117863209
Outputs: HAF1 homodimer
Takes place in: nucleoplasm
Where:
  HAF1 homodimer = complex of 2 LOC117863209

13. Binding of HAF1 to Hd1
Inputs: HAF1 homodimer + LOC117852344
Outputs: Hd1:HAF1
Takes place in: nucleoplasm
Catalyst: HAF1 homodimer, ubiquitin protein ligase activity
Where:
  Hd1:HAF1 = complex of HAF1 homodimer, LOC117852344

14. Ubiquitin mediated degradation of Hd1
Inputs: Hd1:HAF1
Outputs: LOC117852344 {ubiquitinylated lysine}
Takes place in: nucleoplasm

15. Expression of Hd3a under short day photoperiod
Outputs: Homologues of Hd3a
Takes place in: nucleoplasm
Positive regulators: Hd1:HAL3
Inhibitors (-): Ehd1:RR1 heterodimer
Where:
  Hd1:HAL3 = complex of LOC117853988, LOC117852344
  Ehd1:RR1 heterodimer = complex of phospho-SEVIR_9G230500v2 (LOC117836532), Ghost homologue of Phosphorylated RR1 at Asp-63

Genes (19): LOC117836303, LOC117836519, LOC117836532, LOC117838477, LOC117843446, LOC117844641, LOC117845134, LOC117848274, LOC117850288, LOC117851402, LOC117852063, LOC117852344, LOC117853988, LOC117856112, LOC117859562, LOC117861258, LOC117862005, LOC117863209, SEVIR_4G102300v2